Organism: Oryza brachyantha
Source: MapMan bin assignment (PLAZA 5.0)

Modification (13):
LOC102700939, LOC102705074, LOC102705423, LOC102706399, LOC102709590, LOC102713109, LOC102713465, LOC102723034, OB01G15510, OB05G35430, OB06G29040, OB09G12550, OB12G26120

Activities (4):
OB12G25440 OB12G25380 LOC102714704 LOC102715978

MapMan bin: Protein homeostasis > ubiquitin-proteasome system > N-degron pathways > Arg/N-degron pathway
Identifier: 19.2.1.2
Parent bin: Protein homeostasis > ubiquitin-proteasome system > N-degron pathways
Child terms with annotated genes: Protein homeostasis > ubiquitin-proteasome system > N-degron pathways > Arg/N-degron pathway > N-terminal modification (13); Protein homeostasis > ubiquitin-proteasome system > N-degron pathways > Arg/N-degron pathway > Arg/N-recognin activities (4)
